A KEGG organism pathway
Organism: Pseudarthrobacter quantipunctorum (Prokaryotes > Bacteria > Actinomycetota > Pseudarthrobacter)
Derived from the reference map by orthology, which does not show that the pathway is active here.
Only part of this genome's gene assignments is listed here.

Reaction sequence 1:
Step 1: Pyruvate + Thiamin diphosphate => 2-(alpha-Hydroxyethyl)thiamine diphosphate. Pyruvate + Thiamin diphosphate <=> 2-(alpha-Hydroxyethyl)thiamine diphosphate + CO2 (R00014, EC 1.2.4.1). Catalysed by pyruvate dehydrogenase E1 component: aceE (WHH00_02490), aceE (WHH00_07440).
Step 2: 2-(alpha-Hydroxyethyl)thiamine diphosphate + Enzyme N6-(lipoyl)lysine <=> [Dihydrolipoyllysine-residue acetyltransferase] S-acetyldihydrolipoyllysine + Thiamin diphosphate (R03270, EC 1.2.4.1). Catalysed by pyruvate dehydrogenase E1 component: aceE.
Step 3: [Dihydrolipoyllysine-residue acetyltransferase] S-acetyldihydrolipoyllysine <=> Acetyl-CoA + Enzyme N6-(dihydrolipoyl)lysine. Acetyl-CoA + Enzyme N6-(dihydrolipoyl)lysine <=> CoA + [Dihydrolipoyllysine-residue acetyltransferase] S-acetyldihydrolipoyllysine (R02569, EC 2.3.1.12). Catalysed by pyruvate dehydrogenase E2 component (dihydrolipoyllysine-residue acetyltransferase): sucB (WHH00_10920).
Alternative to steps 1-3: Pyruvate => Acetyl-CoA. Pyruvate + CoA + NAD+ <=> Acetyl-CoA + CO2 + NADH + H+ (R00209, EC 1.2.1.104). Catalysed by pyruvate dehydrogenase E1 component: aceE; dihydrolipoyl dehydrogenase: lpdA (WHH00_10915); pyruvate dehydrogenase E2 component (dihydrolipoyllysine-residue acetyltransferase): sucB.
Step 4: Enzyme N6-(dihydrolipoyl)lysine <=> Enzyme N6-(lipoyl)lysine. Enzyme N6-(dihydrolipoyl)lysine + NAD+ <=> Enzyme N6-(lipoyl)lysine + NADH + H+ (R07618, EC 1.8.1.4). Catalysed by dihydrolipoyl dehydrogenase: lpdA.

Further reactions:
Phosphoenolpyruvate => Oxaloacetate. Orthophosphate + Oxaloacetate <=> H2O + Phosphoenolpyruvate + CO2 (R00345, EC 4.1.1.31). Catalysed by phosphoenolpyruvate carboxylase: ppc (WHH00_15520).
Acetyl-CoA <=> Acetyl phosphate. Acetyl-CoA + Orthophosphate <=> CoA + Acetyl phosphate (R00230, EC 2.3.1.8). Catalysed by phosphate acetyltransferase: pta (WHH00_03310).
Phosphoenolpyruvate => Pyruvate. ATP + Pyruvate <=> ADP + Phosphoenolpyruvate (R00200, EC 2.7.1.40). Catalysed by pyruvate kinase: pyk (WHH00_10485).
Acetate <=> Acetyl adenylate. ATP + Acetate <=> Diphosphate + Acetyl adenylate (R00316, EC 6.2.1.1). Catalysed by acetyl-CoA synthetase: acs (WHH00_02645).
Acetyl adenylate <=> Acetyl-CoA. Acetyl adenylate + CoA <=> AMP + Acetyl-CoA (R00236, EC 6.2.1.1). Catalysed by acetyl-CoA synthetase: acs.
Acetyl-CoA => Acetoacetyl-CoA. 2 Acetyl-CoA <=> CoA + Acetoacetyl-CoA (R00238, EC 2.3.1.9). Catalysed by acetyl-CoA C-acetyltransferase: WHH00_04940, WHH00_09325.
Acetyl-CoA => (S)-Malate. (S)-Malate + CoA <=> Acetyl-CoA + H2O + Glyoxylate (R00472, EC 2.3.3.9). Catalysed by malate synthase: aceB (WHH00_02410), aceB (WHH00_15655).
Pyruvate => Oxaloacetate. ATP + Pyruvate + HCO3- <=> ADP + Orthophosphate + Oxaloacetate (R00344, EC 6.4.1.1). Catalysed by pyruvate carboxylase: WHH00_11210.
Acetyl-CoA => alpha-Isopropylmalate. alpha-Isopropylmalate + CoA <=> Acetyl-CoA + 3-Methyl-2-oxobutanoic acid + H2O (R01213, EC 2.3.3.13). Catalysed by 2-isopropylmalate synthase: leuA (WHH00_08945).
Phosphoenolpyruvate => Pyruvate. Nucleoside triphosphate + Pyruvate <=> NDP + Phosphoenolpyruvate (R02320, EC 2.7.1.40). Catalysed by pyruvate kinase: pyk.
Ethanol <=> Acetaldehyde. Ethanol + NADP+ <=> Acetaldehyde + NADPH + H+ (R00746, EC 1.1.1.2). Catalysed by alcohol dehydrogenase (NADP+): WHH00_02125.
Ethanol <=> Acetaldehyde. Ethanol + NAD+ <=> Acetaldehyde + NADH + H+ (R00754, EC 1.1.1.1). Catalysed by alcohol dehydrogenase, propanol-preferring: WHH00_08175.

The pathway described above: Pyruvate metabolism - Pseudarthrobacter quantipunctorum
KEGG pathway pqa00620
Class: Metabolism > Carbohydrate metabolism

Modules complete in this genome:
Phosphate acetyltransferase-acetate kinase pathway, acetyl-CoA => acetate (M00579)
Pyruvate oxidation, pyruvate => acetyl-CoA (M00307)
